Thiamine diphosphate biosynthesis in Allomyces macrogynus ATCC 38327

Class: Cofactor biosynthesis. Proteins placed by automatic annotation (unreviewed entries).

Sub-pathway: thiamine phosphate from 4-amino-2-methyl-5-diphosphomethylpyrimidine and 4-methyl-5-(2-phosphoethyl)-thiazole
Step 1 of 1: thiamine phosphate synthase (EC 2.5.1.3); hydroxyethylthiazole kinase (EC 2.7.1.50). Genes: AMAG_10610 (A0A0L0SRE1)
  2-[(2R,5Z)-2-carboxy-4-methylthiazol-5(2H)-ylidene]ethyl phosphate + 4-amino-2-methyl-5-(diphosphooxymethyl)pyrimidine + 2 H(+) = thiamine phosphate + CO2 + diphosphate [RHEA:47844]
  2-(2-carboxy-4-methylthiazol-5-yl)ethyl phosphate + 4-amino-2-methyl-5-(diphosphooxymethyl)pyrimidine + 2 H(+) = thiamine phosphate + CO2 + diphosphate [RHEA:47848]
  4-methyl-5-(2-phosphooxyethyl)-thiazole + 4-amino-2-methyl-5-(diphosphooxymethyl)pyrimidine + H(+) = thiamine phosphate + diphosphate [RHEA:22328]
  5-(2-hydroxyethyl)-4-methylthiazole + ATP = 4-methyl-5-(2-phosphooxyethyl)-thiazole + ADP + H(+) [RHEA:24212]
